Organism: Zoysia japonica ssp. nagirizaki
Source: MapMan bin assignment (PLAZA 5.0)

Genes assigned to this bin (1):
- Zjn_sc00007.1.g07560.1.sm.mkhc

MapMan bin: Amino acid metabolism > biosynthesis > glutamate family > glutamate-derived amino acids > arginine > ornithine carbamoyltransferase
Identifier: 4.1.1.1.2.2
Parent bin: Amino acid metabolism > biosynthesis > glutamate family > glutamate-derived amino acids > arginine
